Organism: Lichenicola cladoniae. Proteins placed by automatic annotation (unreviewed entries).

Sub-pathway: dimethylallyl diphosphate from (2E)-4-hydroxy-3-methylbutenyl diphosphate
Step 1 of 1: 4-hydroxy-3-methylbut-2-enyl diphosphate reductase (EC 1.17.7.4). Genes: ispH (HN018_20040, A0A6M8HWP1)
  dimethylallyl diphosphate + 2 oxidized [2Fe-2S]-[ferredoxin] + H2O = (2E)-4-hydroxy-3-methylbut-2-enyl diphosphate + 2 reduced [2Fe-2S]-[ferredoxin] + 2 H(+) [RHEA:24825]
  isopentenyl diphosphate + 2 oxidized [2Fe-2S]-[ferredoxin] + H2O = (2E)-4-hydroxy-3-methylbut-2-enyl diphosphate + 2 reduced [2Fe-2S]-[ferredoxin] + 2 H(+) [RHEA:24488]

Pathway: dimethylallyl diphosphate biosynthesis (isoprenoid biosynthesis) in Lichenicola cladoniae.
